# RNA processing > pre-mRNA splicing > spliceosome-associated non-snRNP factor activities > splicing factor (RSZ21/22)

Organism: Carica papaya
Source: MapMan bin assignment (PLAZA 5.0)

Genes assigned to this bin (2):
- Cpa.g.sc23.36
- Cpa.g.sc69.10

Identifier: 16.2.6.4
Parent bin: RNA processing > pre-mRNA splicing > spliceosome-associated non-snRNP factor activities
